Sulfate assimilation in Eremomyces bilateralis CBS 781.70

Class: Sulfur metabolism. Proteins placed by automatic annotation (unreviewed entries).

Member: sulfate adenylyltransferase (EC 2.7.7.4); adenylyl-sulfate kinase (EC 2.7.1.25). Genes: MET3 (P152DRAFT_272839, A0A6G1G906)
  sulfate + ATP + H(+) = adenosine 5'-phosphosulfate + diphosphate [RHEA:18133]
  adenosine 5'-phosphosulfate + ATP = 3'-phosphoadenylyl sulfate + ADP + H(+) [RHEA:24152]
